# Quorum sensing - Leminorella richardii
KEGG pathway lri02024
Organism: Leminorella richardii (Prokaryotes > Bacteria > Enterobacteria > Leminorella)
Derived from the reference map by orthology, which does not show that the pathway is active here.
Class: Cellular Processes > Cellular community - prokaryotes

## Interactions and regulation (reference wiring, genes placed by orthology)
  Key: -> activation, -| inhibition, => induced expression, =| repressed expression, --- binding, -+- dissociation, ..> indirect effect, -/- lost interaction, ... state change.
  qseC_1/qseC_2 -> basR_2/basR_3; qseF_1 (phosphorylation)
  qseE -> qseF_1 (phosphorylation)
  luxS is linked to R-THMF (relation type not given)
  luxR => luxR
  luxR =| luxR
  crp => zur

## Genes
  luxS (NCTC12151_01059): S-ribosylhomocysteine lyase [K07173; EC 4.4.1.21]
  hfq (NCTC12151_03118): Host factor-I protein [K03666]
  trpE (NCTC12151_01933): Anthranilate synthase component 1 [K01657; EC 4.1.3.27]
  trpG (NCTC12151_01934): Anthranilate synthase component II [K01658; EC 4.1.3.27]
  lasI (NCTC12151_01600): Acyl-homoserine-lactone synthase [K13061; EC 2.3.1.184]
  aroF (NCTC12151_00922): Phospho-2-dehydro-3-deoxyheptonate aldolase, Tyr-sensitive [K01626; EC 2.5.1.54]
  aroG_1 (NCTC12151_01720): Phospho-2-dehydro-3-deoxyheptonate aldolase, Phe-sensitive [K01626; EC 2.5.1.54]
  aroG_2 (NCTC12151_02168): Phospho-2-dehydro-3-deoxyheptonate aldolase, Phe-sensitive [K01626; EC 2.5.1.54]
  qseC_1 (NCTC12151_01778): Sensor protein qseC [K07645; EC 2.7.13.3]
  qseC_2 (NCTC12151_01780): Sensor protein qseC [K07645; EC 2.7.13.3]
  basR_2 (NCTC12151_01777): Transcriptional regulatory protein BasR [K07666]
  basR_3 (NCTC12151_01779): Transcriptional regulatory protein BasR [K07666]
  qseE (NCTC12151_00850): Sensor histidine kinase QseE [K07711; EC 2.7.13.3]
  qseF_1 (NCTC12151_00852): Quorum-sensing regulator protein F [K07715]
  gadC (NCTC12151_00590): Extreme acid sensitivity protein [K20265]
  luxR (NCTC12151_02747): Transcriptional activator protein luxR [K19734]
  NCTC12151_01699: HYR domain [K20276]
  fadD_1 (NCTC12151_00388): Long-chain-fatty-acid--CoA ligase [K01897; EC 6.2.1.3]
  fadD_2 (NCTC12151_01969): Long-chain-fatty-acid--CoA ligase [K01897; EC 6.2.1.3]
  crp (NCTC12151_00332): cAMP regulatory protein [K10914]
  zur (NCTC12151_00443): Zinc uptake regulation protein [K09823]
  ribA (NCTC12151_01672): GTP cyclohydrolase-2 [K01497; EC 3.5.4.25]
  ribD (NCTC12151_02365): Riboflavin biosynthesis protein RibD [K11752; EC 3.5.4.26, 1.1.1.193]
  appA_2 (NCTC12151_03283): Oligopeptide-binding protein AppA precursor [K02035]
  gsiC_2 (NCTC12151_03284): Glutathione transport system permease protein gsiC [K02033]
  ddpC (NCTC12151_03285): Probable D,D-dipeptide transport system permease protein ddpC [K02034]
  gsiA_6 (NCTC12151_03286): Glutathione import ATP-binding protein GsiA [K02031]
  metN_2 (NCTC12151_03287): Methionine import ATP-binding protein MetN [K02032]
  yidC (NCTC12151_03719): Oxa1Ec [K03217]
  secE (NCTC12151_03275): Preprotein translocase subunit SecE [K03073]
  secG (NCTC12151_03050): Preprotein translocase band 1 subunit [K03075]
  secY (NCTC12151_00373): preprotein translocase subunit SecY [K03076]
  yajC (NCTC12151_02385): preprotein translocase subunit YajC [K03210]
  secA (NCTC12151_02603): preprotein translocase subunit SecA [K03070; EC 7.4.2.8]
  ftsY (NCTC12151_00223): Cell division protein FtsY [K03110]
  secB (NCTC12151_00150): Protein-export protein SecB [K03071]
  ffh (NCTC12151_01062): p48 [K03106; EC 3.6.5.4]
